One subsystem of 2885351.3 (emmamglass/ProbioticsAndWomensHealth), a genome-scale metabolic model of Hominisplanchenecus faecis: 13 reactions and 16 genes.
The model file names no subsystems; reactions are grouped by the subsystem or pathway that their identifiers have in BiGG, VMH, KEGG or MetaCyc, so a group may be only a fragment of its pathway.
The model names genes by KEGG entries, such as mbj:KQ51_01759. These are probably homologs, not this organism's own genes.

- ATP + D-Ribose <=> ADP + ribose-5-phosphate + H+ in the cytosol. Ribokinase (EC 2.7.1.15), encoded by mbj:KQ51_01759.
- ribose-5-phosphate <=> D-Ribulose5-phosphate in the cytosol. 5-phosphoribose isomerase (EC 5.3.1.6), encoded by acac:EYQ97_15130 or pcay:FRD00_24375 or rum:CK1_36120.
- 6-Phospho-D-gluconate + NADP <=> D-Ribulose5-phosphate + NADPH + CO2 in the cytosol. Phosphogluconate Dehydrogenase (Decarboxylating) (EC 1.1.1.351, 1.1.1.44), encoded by snu:SPNA45_01674 or mkr:MKOR_00050.
- D-Ribulose5-phosphate <=> D-Xylulose5-phosphate in the cytosol. Erythrose-4-Phosphate Epimerase (EC 5.1.3.1), encoded by byl:A4V09_02630.
- D-Xylulose5-phosphate + alpha-D-Ribose 5-phosphate <=> Glyceraldehyde3-phosphate + Sedoheptulose7-phosphate in the cytosol. Transketolase (EC 2.2.1.1), encoded by ere:EUBREC_2459 or csci:HDCHBGLK_01315.
- D-Xylulose5-phosphate + D-Erythrose4-phosphate <=> Glyceraldehyde3-phosphate + 6-O-phosphonato-beta-D-fructofuranose in the cytosol. D-Fructose 6-phosphate:D-glyceraldehyde-3-phosphate glycolaldehyde transferase (EC 2.2.1.1), encoded by ere:EUBREC_2459 or csci:HDCHBGLK_01315.
- deoxyribose-5-phosphate <=> Acetaldehyde + Glyceraldehyde3-phosphate in the cytosol. 2-Deoxy-D-Ribose-5-Phosphate Acetaldehyde-Lyase (D-Glyceraldehyde-3-Phosphate-Forming) (EC 4.1.2.4), encoded by tid:Thein_0176.
- Glyceraldehyde3-phosphate + Sedoheptulose7-phosphate <=> D-fructose-6-phosphate + D-Erythrose4-phosphate in the cytosol. Sedoheptulose-7-Phosphate:D-Glyceraldehyde-3-Phosphate Glyceronetransferase (EC 2.2.1.2), no gene assigned.
- ATP + ribose-5-phosphate <=> AMP + H+ + PRPP in the cytosol. 5-phosphoribose pyrophosphorylase (EC 2.7.6.1), encoded by rum:CK1_12820 or blau:DQQ01_14095.
- deoxyribose-5-phosphate + ADP + H+ <=> Thyminose + ATP in the cytosol. Deoxyribokinase (EC 2.7.1.15), encoded by mbj:KQ51_01759.
- Ribose 1-phosphate <=> alpha-D-Ribose 5-phosphate in the cytosol. Phosphoglucomutase (EC 5.4.2.2, 5.4.2.7), encoded by blau:DQQ01_13650 or salx:SALLE_v1c03860.
- 6-phospho-D-glucono-1-5-lactone + H2O <=> H+ + 6-Phospho-D-gluconate in the cytosol. 6-Phosphogluconolactonase (EC 3.1.1.31), encoded by blau:DQQ01_05465.
- ATP + Glycerate <=> ADP + H+ + 2-Phospho-D-glycerate in the cytosol. ATP:(R)-glycerate 2-phosphotransferase (EC 2.7.1.-, 2.7.1.165, 2.7.1.31), encoded by cew:EKH84_04620.

Subsystem: Pentose phosphate pathway